A KEGG organism pathway
Organism: Jatrophihabitans sp. GAS493 (Prokaryotes > Bacteria > Actinomycetota > Jatrophihabitans)
The steps and any description are KEGG's general ones. This genome's genes are matched to them by orthology.
Only part of this genome's gene assignments is listed here.

Reactions:
* O-Phospho-4-hydroxy-L-threonine => 4-Hydroxy-L-threonine. O-Phospho-4-hydroxy-L-threonine + H2O <=> 4-Hydroxy-L-threonine + Orthophosphate (R05086, EC 4.2.3.1). Catalysed by threonine synthase: SAMN05892883_0159.

This pathway is Vitamin B6 metabolism - Jatrophihabitans sp. GAS493.
KEGG pathway jat00750
Class: Metabolism > Metabolism of cofactors and vitamins
